Caprolactam degradation - Pseudomonas atacamensis
KEGG pathway pata00930
Organism: Pseudomonas atacamensis (Prokaryotes > Bacteria > other Gammaproteobacteria > Pseudomonas)
Genes are placed on KEGG's reference pathway by orthology. The organism may not use every step.
Only part of this genome's gene assignments is listed here.
Class: Metabolism > Xenobiotics biodegradation and metabolism

[Reactions]
5-Carboxy-2-pentenoyl-CoA => (3S)-3-Hydroxyadipyl-CoA. 5-Carboxy-2-pentenoyl-CoA + H2O <=> (3S)-3-Hydroxyadipyl-CoA (R06942, EC 4.2.1.17). Catalysed by enoyl-CoA hydratase: JWU58_13655; 3-hydroxyacyl-CoA dehydrogenase / enoyl-CoA hydratase / 3-hydroxybutyryl-CoA epimerase: JWU58_18700; 3-hydroxyacyl-CoA dehydrogenase / enoyl-CoA hydratase / 3-hydroxybutyryl-CoA epimerase / enoyl-CoA isomerase: fadB (JWU58_09415).
(3S)-3-Hydroxyadipyl-CoA => 3-Oxoadipyl-CoA. (3S)-3-Hydroxyadipyl-CoA + NAD+ <=> 3-Oxoadipyl-CoA + NADH + H+ (R06941, EC 1.1.1.35). Catalysed by 3-hydroxyacyl-CoA dehydrogenase / enoyl-CoA hydratase / 3-hydroxybutyryl-CoA epimerase: JWU58_18700; 3-hydroxyacyl-CoA dehydrogenase / enoyl-CoA hydratase / 3-hydroxybutyryl-CoA epimerase / enoyl-CoA isomerase: fadB.
